Glycogen biosynthesis in Opisthorchis viverrini

Class: Glycan biosynthesis. Proteins placed by automatic annotation (unreviewed entries).

Member: glycogen(starch) synthase (EC 2.4.1.11). Genes: T265_08924 (A0A074Z7F2), X801_00924 (A0A1S8X9R0)
  [(1->4)-alpha-D-glucosyl](n) + UDP-alpha-D-glucose = [(1->4)-alpha-D-glucosyl](n+1) + UDP + H(+) [RHEA:18549]
Member: UTP--glucose-1-phosphate uridylyltransferase (EC 2.7.7.9). Genes: T265_03640 (A0A074ZVE8), T265_09173 (A0A075A5U2), X801_01194 (A0A1S8X882)
  alpha-D-glucose 1-phosphate + UTP + H(+) = UDP-alpha-D-glucose + diphosphate [RHEA:19889]
